Dimethylallyl diphosphate biosynthesis in Nipponia nippon

Class: Isoprenoid biosynthesis. Proteins placed by automatic annotation (unreviewed entries).

Sub-pathway: dimethylallyl diphosphate from isopentenyl diphosphate
Step 1 of 1: isopentenyl-diphosphate Delta-isomerase (EC 5.3.3.2). Genes: Y956_00144 (A0A091UNG3)
  isopentenyl diphosphate = dimethylallyl diphosphate [RHEA:23284]
